A KEGG organism pathway
Organism: Montipora capricornis (leaf plate montipora) (Eukaryotes > Animals > other Eumetazoa > Cnidarians)
Genes are placed on KEGG's reference pathway by orthology. The organism may not use every step.
Only part of this genome's gene assignments is listed here.

Interactions and regulation (reference wiring, genes placed by orthology):
Key: -> activation, -| inhibition, => induced expression, =| repressed expression, --- binding, -+- dissociation, ..> indirect effect, -/- lost interaction, ... state change.
138045468 [PTK2] -> 138045242 [FYN]
138045468 [PTK2] -> 138018657 [UNC5] (phosphorylation)
138018657 [UNC5] -> 138052153 [PTPN11]
138022139 [PLCG1] -> D-myo-Inositol 1,4,5-trisphosphate
138052472 [AF6] -> 138019400 [RAP1A]/138019597 [RAP1A]/138023757 [RAP1B]
138019040 [RAPGEF2] -> 138019400 [RAP1A]/138019597 [RAP1A]/138023757 [RAP1B]
138049934 [AKT] -| 138028465 [GSK3B] (phosphorylation)
138030149 [PAK3]/138049048 [PAK5] -> 138014485 [ACTB_G1]
138045636 [PXN] -| 138019194 [ARF6]
138019194 [ARF6] -> 138059481 [RAC1]
138016480 [PTPRD]/138024229 [PTPRD] --- 138016480 [PTPRD]/138024229 [PTPRD]
138016480 [PTPRD]/138024229 [PTPRD] -> 138059241 [PPFIA]; 138028534 [CASK]
138059241 [PPFIA] -> 138016387 [ERC1]
138024103 [ARPC5] group (138024103 [ARPC5], 138022257 [ARPC4], 138047500 [ARPC3], 138059567 [ARPC1A_B], 138049386 [ACTR3], 138026216 [ACTR2], 138040686 [ARPC2]) -> 138014485 [ACTB_G1]
138038513 [NLGN]/138038525 [NLGN]/138038583 [NLGN] --- 138016480 [PTPRD]/138024229 [PTPRD]
138016480 [PTPRD]/138024229 [PTPRD] -> 138021676 [MTSS1]
138059481 [RAC1] -> 138045468 [PTK2]; 138045636 [PXN] (indirect effect)
138059481 [RAC1] -> 138054504 [RDX]; 138026712 [ACTN1_4]
138026712 [ACTN1_4] --- 138014485 [ACTB_G1]
138054504 [RDX] --- 138014485 [ACTB_G1]
138014453 [PRKCA] -> 138057222 [P38]; 138032090 [JNK]; 138045606 [ERK] (indirect effect)
138052472 [AF6] -> 138024166 [SSX2IP]; 138026712 [ACTN1_4]; 138019456 [VCL]
138024166 [SSX2IP] -> 138014485 [ACTB_G1]
138026712 [ACTN1_4] -> 138014485 [ACTB_G1]
138019400 [RAP1A]/138019597 [RAP1A]/138023757 [RAP1B] -> 138039144 [IQGAP1] (indirect effect)
138019456 [VCL] -> 138014485 [ACTB_G1]
138028534 [CASK] -> 138014485 [ACTB_G1] (indirect effect)
138049369 [MPP6] -> 138014485 [ACTB_G1] (indirect effect)
138045242 [FYN] -> 138022139 [PLCG1] (phosphorylation)
138022139 [PLCG1] -> Calcium cation (indirect effect)
138022139 [PLCG1] -> 138045606 [ERK] (indirect effect)
138022949 [PIK3R1_2_3]/138051827 [PIK3CA_B_D] -> 138049934 [AKT] (indirect effect)
138035961 [VAV] -> 138022139 [PLCG1] (indirect effect)
138022949 [PIK3R1_2_3]/138051827 [PIK3CA_B_D] -> 138059599 [PDPK1] (indirect effect)
138059599 [PDPK1] -> 138049934 [AKT] (indirect effect)

Genes:
138051827: phosphatidylinositol-4,5-bisphosphate 3-kinase catalytic subunit alpha/beta/delta [K00922; EC 2.7.1.153]
138022139: 1-phosphatidylinositol 4,5-bisphosphate phosphodiesterase gamma-1-like [K01116; EC 3.1.4.11]
138022949: phosphoinositide-3-kinase regulatory subunit alpha/beta/delta [K02649]
138014453: classical protein kinase C alpha type [K02677; EC 2.7.11.13]
138028465: glycogen synthase kinase 3 beta [K03083; EC 2.7.11.26]
138013913: TNF receptor-associated factor 6-like [K03175; EC 2.3.2.27]
138015079: TNF receptor-associated factor 6-like isoform X1 [K03175; EC 2.3.2.27]
138029619: TNF receptor-associated factor 6-like [K03175; EC 2.3.2.27]
138030928: TNF receptor-associated factor 6-like [K03175; EC 2.3.2.27]
138031900: TNF receptor-associated factor 6-like [K03175; EC 2.3.2.27]
138035098: TNF receptor-associated factor 6-like isoform X1 [K03175; EC 2.3.2.27]
138037803: TNF receptor-associated factor 6-like [K03175; EC 2.3.2.27]
138059130: TNF receptor-associated factor 6-like [K03175; EC 2.3.2.27]
138039000: Ras GTPase-activating protein 1 [K04352]
138019400: ras-related protein Rap1-like [K04353]
138019597: ras-related protein Rap-2b-like [K04353]
138029023: fibroblast growth factor receptor 2-like [K04362; EC 2.7.10.1]
138030228: tyrosine kinase receptor Cad96Ca-like [K04362; EC 2.7.10.1]
138038471: mitogen-activated protein kinase kinase 1 [K04368; EC 2.7.12.2]
138045606: mitogen-activated protein kinase 1/3 [K04371; EC 2.7.11.24]
138059481: Ras-related C3 botulinum toxin substrate 1 [K04392]
138032090: mitogen-activated protein kinase 8/9/10 (c-Jun N-terminal kinase) [K04440; EC 2.7.11.24]
138057222: p38 MAP kinase [K04441; EC 2.7.11.24]
138049934: RAC serine/threonine-protein kinase [K04456; EC 2.7.11.1]
138028896: potassium voltage-gated channel subfamily A member 2-like [K04874]
138029025: potassium voltage-gated channel protein Shaker-like [K04874]
138029284: potassium voltage-gated channel subfamily A member 1-like [K04874]
138042716: shaker-related potassium channel tsha2-like isoform X1 [K04874]
138016502: potassium voltage-gated channel subfamily A member 10-like isoform X1 [K04879]
138026273: potassium voltage-gated channel subfamily A member 1-like [K04879]
138014485: LOW QUALITY PROTEIN: actin, cytoplasmic-like [K05692]
138026712: actinin alpha 1/4 [K05699]
138019456: vinculin [K05700]
138052472: afadin [K05702]
138045242: tyrosine-protein kinase Fyn [K05703; EC 2.7.10.2]
138049731: integrin beta 1 [K05719]
138045468: focal adhesion kinase 1 [K05725; EC 2.7.10.2]
138030411: C-terminal Src kinase [K05728; EC 2.7.10.4]
138035961: guanine nucleotide exchange factor VAV [K05730]
138030149: p21-activated kinase 3 [K05733; EC 2.7.11.1]
138049048: p21-activated kinase 5 [K05736; EC 2.7.11.1]
138024103: actin related protein 2/3 complex, subunit 5 [K05754]
138022257: actin related protein 2/3 complex, subunit 4 [K05755]
138047500: actin related protein 2/3 complex, subunit 3 [K05756]
138059567: actin-related protein 2/3 complex subunit 1A-A-like [K05757]
138040686: actin related protein 2/3 complex, subunit 2 [K05758]
138045636: paxillin [K05760]
138054504: radixin [K05762]
138051183: atypical protein kinase C iota type [K06069; EC 2.7.11.13]
138024166: synovial sarcoma, X breakpoint 2 interacting protein [K06085]
138019064: partitioning defective protein 6 [K06093]
138023847: multiple PDZ domain protein [K06095]
138028534: calcium/calmodulin-dependent serine protein kinase [K06103; EC 2.7.11.1]
138032216: spectrin alpha, non-erythrocytic (fodrin) [K06114]
138049688: spectrin beta chain, non-erythrocytic 1-like isoform X1 [K06115]
138059599: 3-phosphoinositide dependent protein kinase-1 [K06276; EC 2.7.11.1]
138045791: integrin alpha 4 [K06483]
138029675: neural cell adhesion molecule 2-like [K06491]
138022024: abelson tyrosine-protein kinase 1 [K06619; EC 2.7.10.2]
138016480: receptor-type tyrosine-protein phosphatase S-like [K06777; EC 3.1.3.48]
138024229: receptor-type tyrosine-protein phosphatase T-like isoform X1 [K06777; EC 3.1.3.48]
138042063: neural cell adhesion molecule 2-like [K06782]
138017323: plexin A [K06820]
138052153: tyrosine-protein phosphatase non-receptor type 11 [K07293; EC 3.1.3.48]
138058050: tubulin alpha-1 chain [K07374]
138024843: tubulin beta-4 chain-like [K07375]
138029250: LOW QUALITY PROTEIN: tubulin beta-4B chain-like [K07375]
138038513: neuroligin-4, Y-linked-like [K07378]
138038525: neuroligin-4, X-linked-like [K07378]
138038583: neuroligin-4, X-linked-like [K07378]
138044078: contactin associated protein-like 2 [K07380]
138018657: netrin receptor unc-5 [K07521]
138023757: Ras-related protein Rap-1B [K07836]
138019194: ADP-ribosylation factor 6-like [K07941]
138019040: Rap guanine nucleotide exchange factor 2 [K08018]
138059461: myosin heavy chain 9/10/11/14 [K10352]
138052929: CD2-associated protein [K13738]
138016387: ELKS/RAB6-interacting/CAST family member 1 [K16072]
138039144: Ras GTPase-activating-like protein IQGAP1 [K16848]
138026216: actin-related protein 2 [K17260]
138049386: actin-related protein 3 [K18584]
138021676: metastasis suppressor protein 1 [K20128]
138059241: liprin-alpha [K26226]
138049369: MAGUK p55 subfamily member 6 [K28619]

Name of this pathway: IgSF CAM signaling - Montipora capricornis (leaf plate montipora)
KEGG pathway mcaz04517
